CTP biosynthesis via de novo pathway in Longibaculum muris

Class: Pyrimidine metabolism. Proteins placed by automatic annotation (unreviewed entries).

Sub-pathway: UDP from UMP (UMPK route)
Step 1 of 1: UMP kinase (EC 2.7.4.22). Genes: pyrH (EDD60_11346, A0A4R3Z0S2)
  UMP + ATP = UDP + ADP [RHEA:24400]

Sub-pathway: CTP from UDP
Step 2 of 2: CTP synthase (glutamine hydrolyzing) (EC 6.3.4.2). Genes: pyrG (EDD60_10659, A0A4R3Z8R3)
  UTP + L-glutamine + ATP + H2O = CTP + L-glutamate + ADP + phosphate + 2 H(+) [RHEA:26426]
  UTP + NH4(+) + ATP = CTP + ADP + phosphate + 2 H(+) [RHEA:16597]
  L-glutamine + H2O = L-glutamate + NH4(+) [RHEA:15889]
